Pyruvate oxidation in Waddlia chondrophila WSU 86-1044

Genome GCF_000092785.1 (Chlamydiota); 4 of 10 orthologous groups present.

- AcoB, Pyruvate/2-oxoglutarate/acetoin dehydrogenase complex, dehydrogenase (E1) component, beta subunit (COG0022; EC 1.2.4.1): WCW_RS02235 (WP_013181565.1, 324 aa), WCW_RS05800 (WP_013182271.1, 327 aa)
  N(6)-[(R)-lipoyl]-L-lysyl-[protein] + pyruvate + H(+) = N(6)-[(R)-S(8)-acetyldihydrolipoyl]-L-lysyl-[protein] + CO2
- AceF, Pyruvate/2-oxoglutarate dehydrogenase complex, dihydrolipoamide acyltransferase (E2) component (COG0508; EC 2.3.1.12): WCW_RS02240 (WP_013181566.1, 383 aa), WCW_RS04835 (WP_013182072.1, 363 aa), WCW_RS05795 (WP_013182270.1, 431 aa)
  N(6)-[(R)-dihydrolipoyl]-L-lysyl-[protein] + acetyl-CoA = N(6)-[(R)-S(8)-acetyldihydrolipoyl]-L-lysyl-[protein] + CoA
- AcoA, TPP-dependent pyruvate or acetoin dehydrogenase subunit alpha (COG1071; EC 1.2.4.1): WCW_RS02230 (WP_041941477.1, 360 aa), WCW_RS05805 (WP_013182272.1, 342 aa)
  N(6)-[(R)-lipoyl]-L-lysyl-[protein] + pyruvate + H(+) = N(6)-[(R)-S(8)-acetyldihydrolipoyl]-L-lysyl-[protein] + CO2
- PDC1, TPP-dependent 2-oxoacid decarboxylase, includes indolepyruvate decarboxylase (COG3961; EC 4.1.1.1): WCW_RS07905 (WP_013182690.1, 558 aa)
  a 2-oxocarboxylate + H(+) = an aldehyde + CO2
Not found in this genome: PorA (COG0674), PorB (COG1013), PorG (COG1014), PorD (COG1144), PflD (COG1882), AceE (COG2609)
